Pathway: Taurine and hypotaurine metabolism - Treponema brennaborense
KEGG pathway tbe00430
Organism: Treponema brennaborense (Prokaryotes > Bacteria > Spirochaetota > Treponema)
Derived from the reference map by orthology, which does not show that the pathway is active here.
Only part of this genome's gene assignments is listed here.
Class: Metabolism > Metabolism of other amino acids

[Phosphate acetyltransferase-acetate kinase pathway, acetyl-CoA => acetate (module M00579, complete in this genome)]
1) Acetyl-CoA <=> Acetyl phosphate. Acetyl-CoA + Orthophosphate <=> CoA + Acetyl phosphate (R00230, EC 2.3.1.8). Catalysed by phosphate acetyltransferase: Trebr_1746.
2) Acetyl phosphate <=> Acetate. ATP + Acetate <=> ADP + Acetyl phosphate (R00315, EC 2.7.2.1). Catalysed by acetate kinase: Trebr_2083.

[Modules complete in this genome]
  Phosphate acetyltransferase-acetate kinase pathway, acetyl-CoA => acetate (M00579)
